A KEGG organism pathway
Organism: Weissella coleopterorum (Prokaryotes > Bacteria > Bacilli > Weissella)
Genes are placed on KEGG's reference pathway by orthology. The organism may not use every step.

Reactions:
- Acetyl-CoA => Acetoacetyl-CoA. 2 Acetyl-CoA <=> CoA + Acetoacetyl-CoA (R00238, EC 2.3.1.9). Catalysed by acetyl-CoA C-acetyltransferase: G7084_05240.
- Glycine => L-Serine. 5,10-Methylenetetrahydrofolate + Glycine + H2O <=> Tetrahydrofolate + L-Serine (R00945, EC 2.1.2.1). Catalysed by glycine hydroxymethyltransferase: G7084_01965.
- Glycine => Ammonia. Glycine + Tetrahydrofolate + NAD+ <=> 5,10-Methylenetetrahydrofolate + Ammonia + CO2 + NADH + H+ (R01221, EC 1.4.1.27). Catalysed by dihydrolipoyl dehydrogenase: lpdA (G7084_05490).
- L-Glutamate => L-Glutamine. ATP + L-Glutamate + Ammonia <=> ADP + Orthophosphate + L-Glutamine (R00253, EC 6.3.1.2). Catalysed by glutamine synthetase: glnA (G7084_07300).
- D-Glycerate => 2-Phospho-D-glycerate. D-Glycerate + ATP <=> 2-Phospho-D-glycerate + ADP (R08572, EC 2.7.1.165). Catalysed by glycerate 2-kinase: G7084_02725.
- 4-Hydroxy-2-oxoglutarate <=> Pyruvate + Glyoxylate (R00470, EC 4.1.3.42). Catalysed by 2-dehydro-3-deoxyphosphogluconate aldolase / (4S)-4-hydroxy-2-oxoglutarate aldolase: eda (G7084_07725).

The pathway described above: Glyoxylate and dicarboxylate metabolism - Weissella coleopterorum
KEGG pathway wco00630
Class: Metabolism > Carbohydrate metabolism
